Monobactam biosynthesis - Citromicrobium sp. JL477
KEGG pathway cij00261
Organism: Citromicrobium sp. JL477 (Prokaryotes > Bacteria > Alphaproteobacteria > Citromicrobium)
Derived from the reference map by orthology, which does not show that the pathway is active here.
Only part of this genome's gene assignments is listed here.
Class: Metabolism > Biosynthesis of other secondary metabolites

Monobactams are beta-lactam antibiotics containing a monocyclic beta-lactam nucleus, which is structurally different from penicillin and cephalosporin core structures with another fused ring. This diagram shows biosynthesis of nocardicin A, a naturally occurring monobactam, via the pentapeptide formed by condensation of L-4-hydroxyphenylglycine (L-pHPG), L-arginine and L-serine. Other naturally occurring monobactams are also shown but the biosynthetic pathway is not yet fully characterized. Sulfazecin and other 3-aminomonobactamic acid derivatives are derived from serine or threonine, and tabtoxinine-beta-lactam is a phytotoxin. Aztreonam, a synthetic monobactam originally isolated as SQ 26,180 from Chromobacterium violaceum, is the first clinically used monobactam.

## Reactions
* Sulfate => Adenylyl sulfate. ATP + Sulfate <=> Diphosphate + Adenylyl sulfate (R00529, EC 2.7.7.4). Catalysed by bifunctional enzyme CysN/CysC: WG74_02435; sulfate adenylyltransferase subunit 2: WG74_02430.

## Other genes on the map
* WG74_13475: aspartate-semialdehyde dehydrogenase [K00133; EC 1.2.1.11]
